One subsystem of EMBL GEMs Leptospirillum ferriphilum ML 04, a genome-scale metabolic model of Leptospirillum ferriphilum ML 04: 3 reactions and 2 genes.
The model file names no subsystems; reactions are grouped by the subsystem or pathway that their identifiers have in BiGG, VMH, KEGG or MetaCyc, so a group may be only a fragment of its pathway.

- DAMP + DATP <-> 2 DADP in the cytosol. Adenylate kinase (d form), encoded by WP_023525341.1.
- CTP + DCMP <-> CDP + DCDP in the cytosol. Adenylate kinase, no gene assigned.
- ATP + H+ + Sulfate -> Adenosine 5'-phosphosulfate + Diphosphate in the cytosol. Sulfate adenylyltransferase (EC 2.7.7.4), encoded by WP_014960249.1.

Genes: WP_023525341.1, WP_014960249.1

Subsystem: Nucleotides